Organism: Bordetella genomosp. 9. Proteins placed by automatic annotation (unreviewed entries).

Member: chorismate lyase (EC 4.1.3.40). Genes: ubiC (CAL13_09855, A0A1W6YZP9), ubiC (CAL26_15665, A0A261R377)
  chorismate = 4-hydroxybenzoate + pyruvate [RHEA:16505]
Member: 4-hydroxybenzoate polyprenyltransferase (EC 2.5.1.39). Genes: ubiA (CAL13_20430, A0A1W6Z685), ubiA (CAL26_26260, A0A261R7G8)
  all-trans-octaprenyl diphosphate + 4-hydroxybenzoate = 4-hydroxy-3-(all-trans-octaprenyl)benzoate + diphosphate [RHEA:27782]
Member: 2-methoxy-6-polyprenyl-1,4-benzoquinol methylase (EC 2.1.1.201); demethylmenaquinone methyltransferase (EC 2.1.1.163). Genes: ubiE (CAL13_19020, A0A1W6Z3Y8), ubiE (CAL26_24810, A0A261R6R9)
  a 2-methoxy-6-(all-trans-polyprenyl)benzene-1,4-diol + S-adenosyl-L-methionine = a 5-methoxy-2-methyl-3-(all-trans-polyprenyl)benzene-1,4-diol + S-adenosyl-L-homocysteine + H(+) [RHEA:28286]
  a 2-demethylmenaquinol + S-adenosyl-L-methionine = a menaquinol + S-adenosyl-L-homocysteine + H(+) [RHEA:42640]
Member: 4-hydroxy-3-polyprenylbenzoate decarboxylase (EC 4.1.1.98). Genes: ubiD (CAL13_17260, A0A1W6Z320), ubiD (CAL26_04115, A0A261RP06)
  a 4-hydroxy-3-(all-trans-polyprenyl)benzoate + H(+) = a 2-(all-trans-polyprenyl)phenol + CO2 [RHEA:41680]
Member: 3-demethylubiquinol 3-O-methyltransferase (EC 2.1.1.64); 2-polyprenyl-6-hydroxyphenol methylase (EC 2.1.1.222). Genes: ubiG (CAL13_06860, A0A1W6YXX0), ubiG (CAL26_18660, A0A261R3M3)
  a 3-demethylubiquinol + S-adenosyl-L-methionine = a ubiquinol + S-adenosyl-L-homocysteine + H(+) [RHEA:44380]
  a 3-(all-trans-polyprenyl)benzene-1,2-diol + S-adenosyl-L-methionine = a 2-methoxy-6-(all-trans-polyprenyl)phenol + S-adenosyl-L-homocysteine + H(+) [RHEA:31411]
Member: 3-demethoxyubiquinol 3-hydroxylase (EC 1.14.99.60). Genes: coq7 (CAL13_02450, A0A1W6YVS1), coq7 (CAL26_02015, A0A261RMZ4)
  a 5-methoxy-2-methyl-3-(all-trans-polyprenyl)benzene-1,4-diol + AH2 + O2 = a 3-demethylubiquinol + A + H2O [RHEA:50908]
Other members. Genes: ubiK (CAL13_13420, A0A1W6Z197), CAL13_16730 (A0A1W6Z316), ubiJ (CAL13_19005, A0A1W6Z3T3), CAL13_19420 (A0A1W6Z4F3), CAL13_19000 (A0A1W6Z4I5), CAL26_24795 (A0A261R6U6), CAL26_25270 (A0A261R7M1), ubiJ (CAL26_24800, A0A261R7R0), ubiK (CAL26_09685, A0A261RF95), CAL26_04745 (A0A261RNJ6)

Pathway: ubiquinone biosynthesis (cofactor biosynthesis) in Bordetella genomosp. 9.
